A KEGG organism pathway
Organism: Methylorubrum zatmanii (Prokaryotes > Bacteria > Alphaproteobacteria > Methylorubrum)
Derived from the reference map by orthology, which does not show that the pathway is active here.

## Reaction sequence 1
(1) Phosphoenolpyruvate + D-Erythrose 4-phosphate => 2-Dehydro-3-deoxy-D-arabino-heptonate 7-phosphate. Phosphoenolpyruvate + D-Erythrose 4-phosphate + H2O <=> 2-Dehydro-3-deoxy-D-arabino-heptonate 7-phosphate + Orthophosphate (R01826, EC 2.5.1.54). Catalysed by 3-deoxy-7-phosphoheptulonate synthase: B2G69_17440.
(2) 2-Dehydro-3-deoxy-D-arabino-heptonate 7-phosphate => 3-Dehydroquinate. 2-Dehydro-3-deoxy-D-arabino-heptonate 7-phosphate <=> 3-Dehydroquinate + Orthophosphate (R03083, EC 4.2.3.4). Catalysed by shikimate kinase / 3-dehydroquinate synthase: B2G69_15865.
(3) 3-Dehydroquinate <=> 3-Dehydroshikimate. 3-Dehydroquinate <=> 3-Dehydroshikimate + H2O (R03084, EC 4.2.1.10). Catalysed by 3-dehydroquinate dehydratase II: B2G69_12420.
(4) 3-Dehydroshikimate <=> Shikimate. Shikimate + NADP+ <=> 3-Dehydroshikimate + NADPH + H+ (R02413, EC 1.1.1.25). Catalysed by shikimate dehydrogenase: B2G69_15080.
(5) Shikimate => Shikimate 3-phosphate. ATP + Shikimate <=> ADP + Shikimate 3-phosphate (R02412, EC 2.7.1.71). Catalysed by shikimate kinase / 3-dehydroquinate synthase: B2G69_15865.
(6) Shikimate 3-phosphate <=> 5-O-(1-Carboxyvinyl)-3-phosphoshikimate. Phosphoenolpyruvate + Shikimate 3-phosphate <=> Orthophosphate + 5-O-(1-Carboxyvinyl)-3-phosphoshikimate (R03460, EC 2.5.1.19). Catalysed by 3-phosphoshikimate 1-carboxyvinyltransferase: B2G69_18095.
(7) 5-O-(1-Carboxyvinyl)-3-phosphoshikimate => Chorismate. 5-O-(1-Carboxyvinyl)-3-phosphoshikimate <=> Chorismate + Orthophosphate (R01714, EC 4.2.3.5). Catalysed by chorismate synthase: B2G69_22515.

## Reaction sequence 2
(1) Chorismate => Anthranilate. Chorismate + Ammonia <=> Anthranilate + Pyruvate + H2O (R00985, EC 4.1.3.27). Catalysed by anthranilate synthase component I: B2G69_05310; anthranilate synthase component II: B2G69_05320. Alternatively: Chorismate + L-Glutamine <=> Anthranilate + Pyruvate + L-Glutamate (R00986, EC 4.1.3.27). Catalysed by anthranilate synthase component I: B2G69_05310; anthranilate synthase component II: B2G69_05320.
(2) Anthranilate <=> N-(5-Phospho-D-ribosyl)anthranilate. N-(5-Phospho-D-ribosyl)anthranilate + Diphosphate <=> Anthranilate + 5-Phospho-alpha-D-ribose 1-diphosphate (R01073, EC 2.4.2.18). Catalysed by anthranilate phosphoribosyltransferase: B2G69_05325.
(3) N-(5-Phospho-D-ribosyl)anthranilate <=> 1-(2-Carboxyphenylamino)-1-deoxy-D-ribulose 5-phosphate (R03509, EC 5.3.1.24). Catalysed by phosphoribosylanthranilate isomerase: B2G69_08255.
(4) 1-(2-Carboxyphenylamino)-1-deoxy-D-ribulose 5-phosphate <=> Indoleglycerol phosphate. 1-(2-Carboxyphenylamino)-1-deoxy-D-ribulose 5-phosphate <=> Indoleglycerol phosphate + CO2 + H2O (R03508, EC 4.1.1.48). Catalysed by indole-3-glycerol phosphate synthase: B2G69_05330.
(5) Indoleglycerol phosphate <=> L-Tryptophan. L-Serine + Indoleglycerol phosphate <=> L-Tryptophan + D-Glyceraldehyde 3-phosphate + H2O (R02722, EC 4.2.1.20). Catalysed by tryptophan synthase alpha chain: B2G69_04215; tryptophan synthase beta chain: B2G69_08250.

## Reaction sequence 3
(1) Chorismate <=> Prephenate (R01715, EC 5.4.99.5). Catalysed by chorismate mutase: B2G69_10025.
(2) Prephenate => Phenylpyruvate. Prephenate <=> Phenylpyruvate + H2O + CO2 (R01373, EC 4.2.1.51). Catalysed by prephenate dehydratase: B2G69_08950.
(3) Phenylpyruvate <=> L-Phenylalanine. L-Phenylalanine + 2-Oxoglutarate <=> Phenylpyruvate + L-Glutamate (R00694, EC 2.6.1.1, 2.6.1.9). Catalysed by aspartate aminotransferase: B2G69_17805; histidinol-phosphate aminotransferase: B2G69_15615.

## Further reactions
Prephenate <=> 3-(4-Hydroxyphenyl)pyruvate. Prephenate + NAD+ <=> 3-(4-Hydroxyphenyl)pyruvate + CO2 + NADH + H+ (R01728, EC 1.3.1.12). Catalysed by cyclohexadieny/prephenate dehydrogenase: B2G69_15610.
3-(4-Hydroxyphenyl)pyruvate <=> L-Tyrosine. L-Tyrosine + 2-Oxoglutarate <=> 3-(4-Hydroxyphenyl)pyruvate + L-Glutamate (R00734, EC 2.6.1.1, 2.6.1.9). Catalysed by aspartate aminotransferase: B2G69_17805; histidinol-phosphate aminotransferase: B2G69_15615.
L-Arogenate => L-Tyrosine. L-Arogenate + NAD+ <=> L-Tyrosine + CO2 + NADH + H+ (R00732, EC 1.3.1.43). Catalysed by cyclohexadieny/prephenate dehydrogenase: B2G69_15610.
L-Arogenate => L-Phenylalanine. L-Arogenate <=> L-Phenylalanine + H2O + CO2 (R00691, EC 4.2.1.51). Catalysed by prephenate dehydratase: B2G69_08950.
Indoleglycerol phosphate <=> Indole. Indoleglycerol phosphate <=> Indole + D-Glyceraldehyde 3-phosphate (R02340, EC 4.2.1.20). Catalysed by tryptophan synthase alpha chain: B2G69_04215; tryptophan synthase beta chain: B2G69_08250.
Indole => L-Tryptophan. L-Serine + Indole <=> L-Tryptophan + H2O (R00674, EC 4.2.1.20). Catalysed by tryptophan synthase alpha chain: B2G69_04215; tryptophan synthase beta chain: B2G69_08250.

This pathway is Phenylalanine, tyrosine and tryptophan biosynthesis - Methylorubrum zatmanii.
KEGG pathway mza00400
Class: Metabolism > Amino acid metabolism

## Modules complete in this genome
Shikimate pathway, phosphoenolpyruvate + erythrose-4P => chorismate (M00022)
Tryptophan biosynthesis, chorismate => tryptophan (M00023)
